Organism: Prevotella heparinolytica. Proteins placed by automatic annotation (unreviewed entries).

Other members. Genes: lspA (EII33_12940, A0A3P1ZY62)

Pathway: lipoprotein biosynthesis (signal peptide cleavage) (protein modification) in Prevotella heparinolytica.
